Pectin degradation in Vagococcus salmoninarum

Class: Glycan metabolism. Proteins placed by automatic annotation (unreviewed entries).

Sub-pathway: 2-dehydro-3-deoxy-D-gluconate from pectin
Step 4 of 5: 5-dehydro-4-deoxy-D-glucuronate isomerase (EC 5.3.1.17). Genes: kduI (CBF35_13980, A0A429ZD30)
  5-dehydro-4-deoxy-D-glucuronate = 3-deoxy-D-glycero-2,5-hexodiulosonate [RHEA:23896]
